L-methionine biosynthesis via de novo pathway in Nannochloropsis salina CCMP1776

Class: Amino-acid biosynthesis. Proteins placed by automatic annotation (unreviewed entries).

Sub-pathway: L-homoserine from L-aspartate
Step 1 of 3: aspartate kinase (EC 2.7.2.4). Genes: NSK_001573 (A0A4D9D6A5)
  L-aspartate + ATP = 4-phospho-L-aspartate + ADP [RHEA:23776]
Step 1 of 3: aspartate kinase (EC 2.7.2.4); homoserine dehydrogenase (EC 1.1.1.3). Genes: NSK_000172 (A0A4D9DEL9)
  L-aspartate + ATP = 4-phospho-L-aspartate + ADP [RHEA:23776]
  L-homoserine + NADP(+) = L-aspartate 4-semialdehyde + NADPH + H(+) [RHEA:15761]
Step 2 of 3: aspartate-semialdehyde dehydrogenase (EC 1.2.1.11). Genes: NSK_007945 (A0A4D9CVX0), NSK_004895 (A0A4D9D1A6)
  L-aspartate 4-semialdehyde + phosphate + NADP(+) = 4-phospho-L-aspartate + NADPH + H(+) [RHEA:24284]
Step 3 of 3: homoserine dehydrogenase (EC 1.1.1.3). Genes: NSK_007718 (A0A4D9CU41)
  L-homoserine + NADP(+) = L-aspartate 4-semialdehyde + NADPH + H(+) [RHEA:15761]

Sub-pathway: L-methionine from L-homocysteine (MetH route)
Step 1 of 1: methionine synthase (EC 2.1.1.13). Genes: NSK_002233 (A0A4D9D5C7)
  (6S)-5-methyl-5,6,7,8-tetrahydrofolate + L-homocysteine = (6S)-5,6,7,8-tetrahydrofolate + L-methionine [RHEA:11172]

Not placed at a step:
Other members. Genes: NSK_007793 (A0A4D9CQ45), NSK_008637 (A0A4D9CTN1)
